One subsystem of Corynebacterium-Pseudopelargi (paromita98/RECONSTRUCTION-OF-GENOME-SCALE-METABOLIC-MODEL), a genome-scale metabolic model of Corynebacterium pseudopelargi: 20 reactions.

- Acetyl-CoA + Butyryl-CoA <-> CoA + 3-Oxohexanoyl-CoA in the cytosol. butanoyl-CoA:acetyl-CoA C-butanoyltransferase (EC 2.3.1.16, 2.3.1.9), no gene assigned.
- NAD + (S)-Hydroxyhexanoyl-CoA <-> H+ + NADH + 3-Oxohexanoyl-CoA in the cytosol. (S)-Hydroxyhexanoyl-CoA:NAD+ oxidoreductase (EC 1.1.1.35), no gene assigned.
- NAD + (S)-3-Hydroxybutyryl-CoA <-> H+ + NADH + Acetoacetyl-CoA in the cytosol. (S)-3-Hydroxybutanoyl-CoA:NAD+ oxidoreductase (EC 1.1.1.35), no gene assigned.
- NAD + (S)-3-Hydroxyhexadecanoyl-CoA <-> H+ + NADH + 3-Oxopalmitoyl-CoA in the cytosol. (S)-3-Hydroxyhexadecanoyl-CoA:NAD+ oxidoreductase (EC 1.1.1.35), no gene assigned.
- NAD + (S)-3-Hydroxydodecanoyl-CoA <-> H+ + NADH + 3-Oxododecanoyl-CoA in the cytosol. (S)-3-Hydroxydodecanoyl-CoA:NAD+ oxidoreductase (EC 1.1.1.35), no gene assigned.
- NAD + (S)-Hydroxydecanoyl-CoA <-> H+ + NADH + 3-Oxodecanoyl-CoA in the cytosol. (S)-Hydroxydecanoyl-CoA:NAD+ oxidoreductase (EC 1.1.1.35), no gene assigned.
- NAD + (S)-Hydroxyoctanoyl-CoA <-> H+ + NADH + 3-Oxooctanoyl-CoA in the cytosol. (S)-Hydroxyoctanoyl-CoA:NAD+ oxidoreductase (EC 1.1.1.35), no gene assigned.
- NAD + 3alpha,7alpha,24-Trihydroxy-5beta-cholestanoyl-CoA <-> H+ + NADH + 3alpha,7alpha-Dihydroxy-5beta-24-oxocholestanoyl-CoA in the cytosol. 3alpha,7alpha,24-trihydroxy-5beta-cholestanoyl-CoA:NAD+ oxidoreductase (EC 1.1.1.35), no gene assigned.
- NAD + 3alpha,7alpha,12alpha,24-Tetrahydroxy-5beta-cholestanoyl-CoA <-> H+ + NADH + 3alpha,7alpha,12alpha-Trihydroxy-5beta-24-oxocholestanoyl-CoA in the cytosol. 3alpha,7alpha,12alpha,24-tetrahydroxy-5beta-cholestanoyl-CoA:NAD+ oxidoreductase (EC 1.1.1.35), no gene assigned.
- NAD + (24R,25R)-3alpha,7alpha,12alpha,24-Tetrahydroxy-5beta-cholestan-26- oyl-CoA <-> H+ + NADH + 3alpha,7alpha,12alpha-Trihydroxy-5beta-24-oxocholestanoyl-CoA in the cytosol. 3alpha,7alpha,12alpha,24-tetrahydroxy-5beta-cholestanoyl-CoA:NAD+ oxidoreductase (EC 1.1.1.35), no gene assigned.
- NAD + (Hydroxymethylphenyl)succinyl-CoA <-> H+ + NADH + Benzoylsuccinyl-CoA in the cytosol. (3S)-3-Hydroxyacyl-CoA:NAD+ oxidoreductase (EC 1.1.1.35), no gene assigned.
- H+ + NADH + 3-Oxoadipyl-CoA -> NAD + (3S)-3-Hydroxyadipyl-CoA in the cytosol. (S)-3-hydroxyacyl-CoA:NAD+ oxidoreductase (EC 1.1.1.35), no gene assigned.
- NAD + (S)-3-Hydroxyacyl-CoA <-> H+ + NADH + 3-Oxoacyl-CoA in the cytosol. (3S)-3-Hydroxyacyl-CoA:NAD+ oxidoreductase (EC 1.1.1.35), no gene assigned.
- H+ + NADH + 3-Oxotetradecanoyl-CoA -> NAD + (S)-3-Hydroxytetradecanoyl-CoA in the cytosol. (S)-3-Hydroxytetradecanoyl-CoA:NAD+ oxidoreductase (EC 1.1.1.35), no gene assigned.
- NAD + 3-Hydroxy-OPC8-CoA <-> H+ + NADH + 3-Oxo-OPC8-CoA in the cytosol. rxn07680 (EC 1.1.1.35), no gene assigned.
- NAD + 3-Hydroxy-OPC6-CoA <-> H+ + NADH + 3-Oxo-OPC6-CoA in the cytosol. rxn07684 (EC 1.1.1.35), no gene assigned.
- NAD + 3-Hydroxy-OPC4-CoA <-> H+ + NADH + 3-Oxo-OPC4-CoA in the cytosol. rxn07688 (EC 1.1.1.35), no gene assigned.
- NAD + 3-Hydroxy-5-methylhex-4-enoyl-CoA <-> H+ + NADH + 5-Methyl-3-oxo-4-hexenoyl-CoA in the cytosol. 3-hydroxy-5-methylhex-4-enoyl-CoA:NAD+ oxidoreductase (EC 1.1.1.35), no gene assigned.
- NAD + (S)-3-Hydroxyoctadecanoyl-CoA -> H+ + NADH + 3-Oxostearoyl-CoA in the cytosol. 3-hydroxyacyl-CoA dehydrogenase (3-oxooctadecanoyl-CoA) (EC 1.1.1.35), no gene assigned.
- NAD + (2R)-3-hydroxy-2-methylpropanoate <-> H+ + NADH + (2S)-2-methyl-3-oxopropanoate in the cytosol. 3-Hydroxy-2-methylpropanoate:NAD+ oxidoreductase (EC 1.1.1.35), no gene assigned.

Subsystem: androstenedione degradation